CoA synthesis in Bifidobacterium animalis subsp animalis YL2
Subsystem of AGORA2 Bifidobacterium animalis subsp animalis YL2, a genome-scale metabolic model of Bifidobacterium animalis subsp animalis YL2, version 2.01. It holds 7 reactions and 6 genes.

- apoprotein + Coenzyme A -> acyl carrier protein + proton + adenosine 3,5-bismonophosphate(4-) in the cytosol. acyl-carrier protein synthase (EC 2.7.8.7), encoded by Bifidobacterium_animalis_subsp_animalis_YL2__.RAST.CDS.299. MetaNetX MNXR81542.
- 2-Dehydropantoate + proton + Nicotinamide adenine dinucleotide phosphate - reduced <-> Nicotinamide adenine dinucleotide phosphate + (R)-Pantoate in the cytosol. 2 dehydropantoate 2 reductase (EC 1.1.1.169), encoded by Bifidobacterium_animalis_subsp_animalis_YL2__.RAST.CDS.496 or Bifidobacterium_animalis_subsp_animalis_YL2__.RAST.CDS.1064. MetaNetX MNXR1788.
- ATP + (R)-Pantothenate -> D-4-Phosphopantothenate + ADP + proton in the cytosol. Pantothenate Kinase (EC 2.7.1.33), encoded by Bifidobacterium_animalis_subsp_animalis_YL2__.RAST.CDS.40. Rhea 16376; KEGG R03018; MetaNetX MNXR103050.
- D-4-Phosphopantothenate + ATP + L-cysteine -> N-((R)-4-Phosphopantothenoyl)-L-cysteine + AMP + proton + Diphosphate in the cytosol. Phosphopantothenate-Cysteine Ligase (EC 6.3.2.-, 6.3.2.5), no gene assigned. Rhea 25159; KEGG R04230; MetaNetX MNXR103120.
- N-((R)-4-Phosphopantothenoyl)-L-cysteine + proton -> Carbon dioxide + Pantetheine 4-phosphate in the cytosol. Phosphopantothenoylcysteine Decarboxylase (EC 4.1.1.36), no gene assigned. Rhea 16796; KEGG R03269; MetaNetX MNXR103098.
- ATP + proton + Pantetheine 4-phosphate -> Dephospho-CoA + Diphosphate in the cytosol. Phosphopantetheine Adenylyltransferase (Ec 2.7.7.3), encoded by Bifidobacterium_animalis_subsp_animalis_YL2__.RAST.CDS.337. MetaNetX MNXR4514.
- ATP + Dephospho-CoA -> ADP + Coenzyme A + proton in the cytosol. Dephospho Coenzyme A Kinase (EC 2.7.1.24), encoded by Bifidobacterium_animalis_subsp_animalis_YL2__.RAST.CDS.1351. Rhea 18248; KEGG R00130; MetaNetX MNXR97762.